Putative Transporters in Legionella saoudiensis LH SWC
Subsystem of EMBL GEMs Legionella saoudiensis LH SWC, a genome-scale metabolic model of Legionella saoudiensis LH SWC. It holds 3 reactions and 3 genes.
The model file names no subsystems; reactions are grouped by the subsystem or pathway that their identifiers have in BiGG, VMH, KEGG or MetaCyc, so a group may be only a fragment of its pathway.

1. D-galactarte transport via proton symport, reversible
   D-Galactarate [extracellular space] + H+ [extracellular space] ⇌ D-Galactarate [cytosol] + H+ [cytosol]
   Genes: WP_058533379.1

2. D-glucarate transport via proton symport, reversible
   D-Glucarate [extracellular space] + H+ [extracellular space] ⇌ D-Glucarate [cytosol] + H+ [cytosol]
   Genes: WP_058533379.1 or WP_058535929.1

3. 4-aminobutyrate/glutamate antiport
   4-Aminobutanoate [cytosol] + L-Glutamate [extracellular space] ⇌ L-Glutamate [cytosol] + 4-Aminobutanoate [extracellular space]
   Genes: WP_058533089.1

Genes: WP_058533379.1, WP_058535929.1, WP_058533089.1